Target: GOLGA8Q
Organism: Homo sapiens
Evidence: text mining, prediction, high-throughput screens or automatic expansion of pathway diagrams; not curated as such by hand
Identifier: H3BV12
Protein name: Golgin subfamily A member 8Q

Text-mined or predicted regulation:
- Transcription factors without a cited paper, each regulates transcription of GOLGA8Q: FOXP1 [PAZAR, DoRothEA confidence D]

Intercellular roles and location: intracellular